Phosphatidylglycerol biosynthesis in Alteribacter keqinensis

Class: Phospholipid metabolism. Proteins placed by automatic annotation (unreviewed entries).

Sub-pathway: phosphatidylglycerol from CDP-diacylglycerol
Step 1 of 2: CDP-diacylglycerol--glycerol-3-phosphate 1-phosphatidyltransferase (EC 2.7.8.5). Genes: pgsA (EBO34_06195, A0A3M7TVP3)
  a CDP-1,2-diacyl-sn-glycerol + sn-glycerol 3-phosphate = a 1,2-diacyl-sn-glycero-3-phospho-(1'-sn-glycero-3'-phosphate) + CMP + H(+) [RHEA:12593]
